Wybutosine-tRNA(Phe) biosynthesis in Salinomyces thailandicus

Class: tRNA modification. Proteins placed by automatic annotation (unreviewed entries).

Member: tRNA 4-demethylwyosine synthase (AdoMet-dependent) (EC 4.1.3.44). Genes: B0A50_05895 (A0A4U0TSU5)
  N(1)-methylguanosine(37) in tRNA(Phe) + pyruvate + S-adenosyl-L-methionine = 4-demethylwyosine(37) in tRNA(Phe) + 5'-deoxyadenosine + L-methionine + CO2 + H2O [RHEA:36347]
Member: tRNA(Phe) (4-demethylwyosine(37)-C(7)) aminocarboxypropyltransferase (EC 2.5.1.114). Genes: B0A50_08551 (A0A4U0TJG0)
  4-demethylwyosine(37) in tRNA(Phe) + S-adenosyl-L-methionine = 4-demethyl-7-[(3S)-3-amino-3-carboxypropyl]wyosine(37) in tRNA(Phe) + S-methyl-5'-thioadenosine + H(+) [RHEA:36355]
Member: tRNA(Phe) [7-(3-amino-3-carboxypropyl)wyosine(37)-O]-methyltransferase (EC 2.1.1.290); tRNA(Phe) {7-[3-amino-3-(methoxycarbonyl)propyl]wyosine(37)-N}-methoxycarbonyltransferase (EC 2.3.1.231). Genes: B0A50_05899 (A0A4U0TSK4)
  7-[(3S)-3-amino-3-carboxypropyl]wyosine(37) in tRNA(Phe) + S-adenosyl-L-methionine = 7-[(3S)-(3-amino-3-methoxycarbonyl)propyl]wyosine(37) in tRNA(Phe) + S-adenosyl-L-homocysteine [RHEA:36903]
  7-[(3S)-(3-amino-3-methoxycarbonyl)propyl]wyosine(37) in tRNA(Phe) + S-adenosyl-L-methionine + CO2 = wybutosine(37) in tRNA(Phe) + S-adenosyl-L-homocysteine + 2 H(+) [RHEA:37119]
